Pathway: RNA polymerase - Hydrogenimonas cancrithermarum
KEGG pathway hcj03020
Organism: Hydrogenimonas cancrithermarum (Prokaryotes > Bacteria > Campylobacterota > Hydrogenimonas)
Projected from a reference pathway through KEGG orthologs, so not all of it need apply to this organism.
Class: Genetic Information Processing > Transcription

Genes:
* rpoB (HCR_15710): DNA-directed RNA polymerase subunit beta [K03043; EC 2.7.7.6]
* rpoC (HCR_15720): DNA-directed RNA polymerase subunit beta' [K03046; EC 2.7.7.6]
* rpoA (HCR_15410): DNA-directed RNA polymerase subunit alpha [K03040; EC 2.7.7.6]
* rpoZ (HCR_22090): DNA-directed RNA polymerase subunit omega [K03060; EC 2.7.7.6]
